EMBL GEMs Roseicitreum antarcticum CGMCC 1 8894: genome-scale metabolic model of Roseicitreum antarcticum CGMCC 1 8894
Built automatically with CarveMe from the RefSeq genome (Machado et al. 2018, PMID 30192979).

The model has 1612 reactions, 1186 metabolites and 822 genes. Metabolites by compartment: cytosol 842, periplasm 197, extracellular space 147.
The model file names no subsystems; reactions are grouped by the subsystem or pathway that their identifiers have in BiGG, VMH, KEGG or MetaCyc, so a group may be only a fragment of its pathway.

Subsystems (reactions, genes):
- Exchange and demand reactions: 146, 0
- Glycerophospholipid metabolism: 120, 16
- Cofactor and Prosthetic Group Biosynthesis: 119, 95
- Transport, Inner Membrane: 114, 78
- Alternate Carbon Metabolism: 109, 95
- Cell Envelope Biosynthesis: 107, 43
- Nucleotide Salvage Pathway: 96, 47
- Transport, Outer Membrane Porin: 77, 3
- Transport: 58, 72
- Membrane Lipid Metabolism: 51, 27
- Inorganic Ion Transport and Metabolism: 42, 27
- Arginine and proline metabolism: 36, 29
- PHAs Metabolism: 24, 3
- Purine and Pyrimidine Biosynthesis: 22, 25
- Transport, extracellular: 20, 12
- Tyrosine, Tryptophan, and Phenylalanine Metabolism: 19, 24
- Transport, Outer Membrane: 18, 5
- Glycolysis / Gluconeogenesis: 18, 25
- Lysine metabolism: 16, 11
- Histidine metabolism: 16, 16
- Oxidative Phosphorylation: 16, 17
- Valine, leucine, and isoleucine metabolism: 15, 17
- Methionine Metabolism: 15, 15
- Lipopolysaccharide Biosynthesis / Recycling: 15, 14
- Threonine and Lysine Metabolism: 14, 19
- Murein Recycling: 13, 13
- Reactions with no subsystem: 12, 10
- Pentose phosphate pathway: 11, 11
- Folate Metabolism: 11, 9
- Glycine and Serine Metabolism: 10, 11
- Membrane Metabolism: 10, 1
- Murein Biosynthesis: 10, 10
- Citric Acid Cycle: 9, 9
- Cysteine Metabolism: 9, 19
- Carbohydrates and related molecules: 9, 6
- Aromatic Compounds Degradation, B Ketoadipate pathway: 7, 7
- Pyruvate metabolism: 7, 9
- Nitrogen metabolism: 7, 9
- Aromatic Compound degradation: 7, 4
- 4 hydroxyphenylacetate catabolism: 6, 4
- Nucleotides and nucleic acids: 6, 5
- Amino acids and related molecules: 6, 5
- Lipids: 5, 2
- Methylglyoxal Metabolism: 5, 5
- Anaplerotic Reactions: 5, 7
- Amino Acid Metabolism: 4, 5
- Alanine and Aspartate Metabolism: 4, 5
- Sulfur metabolism: 4, 3
- Valine, leucine and isoleucine degradation: 4, 2
- Phosphate and sulfur: 4, 1
- Central Metabolism: 4, 8
- Glutamate metabolism: 4, 7
- Glycolysis: 3, 4
- Tyrosine metabolism: 3, 1
- Fatty Acid Degradation: 3, 4
- Vitamins and Cofactor Biosynthesis: 3, 3
- Butanoate metabolism: 3, 4
- Lysine biosynthesis: 3, 2
- Nucleotide Metabolism: 3, 3
- TCA cycle: 3, 5
- Glycerolipid metabolism: 3, 6
- Other Amino Acid Metabolism: 3, 3
- Pyrimidine catabolism: 3, 2
- Polyprenyl Metabolism: 3, 2
- Fatty acid activation: 3, 3
- Glyoxylate and dicarboxylate metabolism: 3, 7
- Glycine, serine, alanine, and threonine metabolism: 3, 3
- Pyrimidine metabolism: 3, 2
- NAD Metabolism: 3, 2
- Pentose and glucuronate interconversions: 3, 2
- Propanoate metabolism: 2, 2
- Redox Metabolism: 2, 3
- Glycine, serine and threonine metabolism: 2, 3
- Folate biosynthesis: 2, 1
- Riboflavin metabolism: 2, 3
- Fatty Acid Metabolism: 2, 0
- Fructose and mannose metabolism: 2, 2
- Photosynthesis: 2, 1
- Glyoxylate Metabolism: 2, 2
- Biomass and maintenance functions: 2, 3
- Gluconeogenesis: 2, 2
- Respiration: 2, 2
- Benzoate degradation: 1, 1
- Urea cycle and metabolism of amino groups: 1, 1
- Nucleotides: 1, 1
- Purine metabolism (De novo): 1, 2
- IMP Biosynthesis: 1, 2
- Stickland Reaction: 1, 1
- ATP-driven transport: 1, 0
- Alternate Carbon and Nitrogen source, Amines and Polyamines Metabolism: 1, 1
- Cellulose Metabolism: 1, 1
- Other function: 1, 1
- Fatty acid synthesis: 1, 0
- Methane metabolism: 1, 4
- Membrane bioenergetics: 1, 0
- Putative Transporters: 1, 0
- One carbon pool by folate: 1, 1
- Calvin cycle/Pentose phosphate pathway: 1, 1
- Purine metabolism: 1, 1
- Terpenoid backbone biosynthesis: 1, 1
- Citrate cycle (TCA cycle): 1, 0
- Channel-type facilitator: 1, 5
- Starch and sucrose metabolism: 1, 1
- Inositol phosphate metabolism: 1, 0
- 1 2 Propanediol Catabolism: 1, 1
- Inositol Metabolism: 1, 1
- Other: 1, 0
- Glutathione metabolism: 1, 1
- Aromatic Acid Breakdown: 1, 1
- Vitamin B6 metabolism: 1, 1
- Secondary transporters: 1, 0
- Glycogen and sucrose metabolism: 1, 1
- Alanine, aspartate and glutamate metabolism: 1, 1
- Oxidoreduction of electron transfer metabolites: 1, 1
- SUCC transport: 1, 1
- Cofactor and Prosthetic Group Metabolism: 1, 3
- Thiamine metabolism: 1, 1
- Tryptophan metabolism: 1, 3
- UREA CYCLE: 1, 7
- Transport, ABC system: 1, 5

Biomass reaction Biomass reaction: 0.000215957 10-Formyltetrahydrofolate + 0.497466 L-Alanine + 0.000215957 S-Adenosyl-L-methionine + 0.286451 L-Arginine + 0.233442 L-Asparagine + 0.233442 L-Aspartate + 52.4155 ATP + 0.00504062 Calcium + 0.00504062 Chloride + 0.000557809 Coenzyme A + 9.68419e-05 Co2+ + 0.129292 CTP + 0.000686609 Cu2+ + 0.0886878 L-Cysteine + 0.0253397 DATP + 0.0261638 DCTP + 0.0261638 DGTP + 0.0253397 DTTP + 0.000215957 Flavin adenine dinucleotide oxidized + 0.00650293 Fe2+ + 0.00756142 Fe3+ + 0.254849 L-Glutamine + 0.254849 L-Glutamate + 0.59329 Glycine + 0.208303 GTP + 47.0666 H2O + 0.0917461 L-Histidine + 0.281354 L-Isoleucine + 0.189029 Potassium + 0.436303 L-Leucine + 0.332324 L-Lysine + 0.148832 L-Methionine + 0.00840103 Magnesium + 0.000215957 5,10-Methylenetetrahydrofolate + 0.000669178 Mn2+ + 9.68419e-05 Menaquinol 8 + 0.00177318 Nicotinamide adenine dinucleotide + 0.000432883 Nicotinamide adenine dinucleotide phosphate + 0.179414 L-Phenylalanine + 0.214074 L-Proline + 0.000215957 Pyridoxal 5'-phosphate + 0.000215957 Riboflavin + 0.208977 L-Serine + 0.004201 Sulfate + 0.000215957 5,6,7,8-Tetrahydrofolate + 0.000215957 Thiamine diphosphate + 0.245675 L-Threonine + 0.0550478 L-Tryptophan + 0.133541 L-Tyrosine + 0.0968419 Undecaprenyl-diphospho-N-acetylmuramoyl-(N-acetylglucosamine)-L-ala-D-glu-meso-2,6-diaminopimeloyl-D-ala-D-ala + 0.139553 UTP + 0.409798 L-Valine + 0.000330231 Zinc => 52.2462 ADP + 52.2462 H+ + 52.242 Phosphate + 0.749462 Diphosphate